Tricarboxylic acid cycle in Ogataea arabinofermentans

Class: Carbohydrate metabolism. Proteins placed by automatic annotation (unreviewed entries).

Sub-pathway: succinate from succinyl-CoA (ligase route)
Step 1 of 1: succinate--CoA ligase (ADP-forming) (EC 6.2.1.5). Genes: CANARDRAFT_102410 (A0A1E4SU75), CANARDRAFT_57443 (A0A1E4T8P8)
  succinate + ATP + CoA = succinyl-CoA + ADP + phosphate [RHEA:17661]

Sub-pathway: fumarate from succinate (eukaryal route)
Step 1 of 1: succinate dehydrogenase (EC 1.3.5.1). Genes: CANARDRAFT_6617 (A0A1E4T321), CANARDRAFT_4957 (A0A1E4T7B4)
  a quinone + succinate = fumarate + a quinol [RHEA:40523]
